Pathway: Lipoic acid metabolism - Leishmania infantum
KEGG pathway lif00785
Organism: Leishmania infantum (Eukaryotes > Protists > Euglenozoa > Kinetoplasts)
Genes are placed on KEGG's reference pathway by orthology. The organism may not use every step.
Class: Metabolism > Metabolism of cofactors and vitamins

Pyruvate oxidation, pyruvate => acetyl-CoA (module M00307, complete in this genome)
1) Pyruvate + Thiamin diphosphate => 2-(alpha-Hydroxyethyl)thiamine diphosphate. Pyruvate + Thiamin diphosphate <=> 2-(alpha-Hydroxyethyl)thiamine diphosphate + CO2 (R00014, EC 1.2.4.1). Catalysed by pyruvate dehydrogenase E1 component subunit alpha: LINJ_18_1360; pyruvate dehydrogenase E1 component subunit beta: LINJ_25_1790.
2) 2-(alpha-Hydroxyethyl)thiamine diphosphate + Enzyme N6-(lipoyl)lysine <=> [Dihydrolipoyllysine-residue acetyltransferase] S-acetyldihydrolipoyllysine + Thiamin diphosphate (R03270, EC 1.2.4.1). Catalysed by pyruvate dehydrogenase E1 component subunit alpha: LINJ_18_1360; pyruvate dehydrogenase E1 component subunit beta: LINJ_25_1790.
3) [Dihydrolipoyllysine-residue acetyltransferase] S-acetyldihydrolipoyllysine => Acetyl-CoA + Enzyme N6-(dihydrolipoyl)lysine. Acetyl-CoA + Enzyme N6-(dihydrolipoyl)lysine <=> CoA + [Dihydrolipoyllysine-residue acetyltransferase] S-acetyldihydrolipoyllysine (R02569, EC 2.3.1.12). Catalysed by pyruvate dehydrogenase E2 component (dihydrolipoyllysine-residue acetyltransferase): LINJ_36_2790, LINJ_21_0610.
* Alternative to steps 1-3: Pyruvate => Acetyl-CoA. Pyruvate + CoA + NAD+ <=> Acetyl-CoA + CO2 + NADH + H+ (R00209, EC 1.2.1.104). Catalysed by pyruvate dehydrogenase E1 component subunit alpha: LINJ_18_1360; pyruvate dehydrogenase E1 component subunit beta: LINJ_25_1790; dihydrolipoyl dehydrogenase: GCVL-2 (LINJ_32_3510), LINJ_31_2710, LINJ_31_2720, GCVL-1 (LINJ_29_1950); pyruvate dehydrogenase E2 component (dihydrolipoyllysine-residue acetyltransferase): LINJ_36_2790, LINJ_21_0610.
4) Enzyme N6-(dihydrolipoyl)lysine <=> Enzyme N6-(lipoyl)lysine. Enzyme N6-(dihydrolipoyl)lysine + NAD+ <=> Enzyme N6-(lipoyl)lysine + NADH + H+ (R07618, EC 1.8.1.4). Catalysed by dihydrolipoyl dehydrogenase: GCVL-2, LINJ_31_2710, LINJ_31_2720, GCVL-1.

Lipoic acid biosynthesis, plants and bacteria, octanoyl-ACP => dihydrolipoyl-E2/H (module M00881, complete in this genome)
1) Octanoyl-[acp] => [Lipoyl-carrier protein E2]-N6-octanoyl-L-lysine. Octanoyl-[acp] + Lipoyl-carrier protein E2 <=> [Lipoyl-carrier protein E2]-N6-octanoyl-L-lysine + Acyl-carrier protein (R12427, EC 2.3.1.181). Catalysed by lipoyl(octanoyl) transferase: LINJ_36_3230.
2) [Lipoyl-carrier protein E2]-N6-octanoyl-L-lysine => Enzyme N6-(dihydrolipoyl)lysine. [Lipoyl-carrier protein E2]-N6-octanoyl-L-lysine + [Fe-S] cluster scaffold protein carrying a [4Fe-4S]2+ cluster + 2 S-Adenosyl-L-methionine + 2 Reduced [2Fe-2S] ferredoxin + 8 H+ <=> Enzyme N6-(dihydrolipoyl)lysine + [Fe-S] cluster scaffold protein + 2 Hydrogen sulfide + 4 Fe2+ + 2 L-Methionine + 2 5'-Deoxyadenosine + 2 Oxidized [2Fe-2S] ferredoxin (R12423, EC 2.8.1.8). Catalysed by lipoyl synthase: LINJ_19_0350.
3) From the substrate of step 1: Octanoyl-[acp] => [Glycine cleavage system H]-N6-octanoyl-L-lysine. Octanoyl-[acp] + Glycine cleavage system H <=> [Glycine cleavage system H]-N6-octanoyl-L-lysine + Acyl-carrier protein (R12428, EC 2.3.1.181). Catalysed by lipoyl(octanoyl) transferase: LINJ_36_3230.
4) [Glycine cleavage system H]-N6-octanoyl-L-lysine => Dihydrolipoylprotein. [Glycine cleavage system H]-N6-octanoyl-L-lysine + [Fe-S] cluster scaffold protein carrying a [4Fe-4S]2+ cluster + 2 S-Adenosyl-L-methionine + 2 Reduced [2Fe-2S] ferredoxin + 8 H+ <=> Dihydrolipoylprotein + [Fe-S] cluster scaffold protein + 2 Hydrogen sulfide + 4 Fe2+ + 2 L-Methionine + 2 5'-Deoxyadenosine + 2 Oxidized [2Fe-2S] ferredoxin (R12424, EC 2.8.1.8). Catalysed by lipoyl synthase: LINJ_19_0350.

Glycine cleavage system (module M00621, complete in this genome)
1) Glycine + Lipoylprotein <=> [Protein]-S8-aminomethyldihydrolipoyllysine + CO2 (R03425, EC 1.4.4.2). Catalysed by glycine cleavage system P protein (glycine dehydrogenase): GCVP (LINJ_26_0040).
2) [Protein]-S8-aminomethyldihydrolipoyllysine + Tetrahydrofolate <=> Dihydrolipoylprotein + 5,10-Methylenetetrahydrofolate + Ammonia (R04125, EC 2.1.2.10). Catalysed by glycine cleavage system T protein (aminomethyltransferase): GCVT1 (LINJ_36_3990), GCVT-2 (LINJ_36_4000).
3) Dihydrolipoylprotein <=> Lipoylprotein. Dihydrolipoylprotein + NAD+ <=> Lipoylprotein + NADH + H+ (R03815, EC 1.8.1.4). Catalysed by dihydrolipoyl dehydrogenase: GCVL-2, LINJ_31_2710, LINJ_31_2720, GCVL-1.
4) From the substrate of step 2: Glycine + Tetrahydrofolate => Ammonia + 5,10-Methylenetetrahydrofolate. Glycine + Tetrahydrofolate + NAD+ <=> 5,10-Methylenetetrahydrofolate + Ammonia + CO2 + NADH + H+ (R01221, EC 1.4.1.27). Catalysed by glycine cleavage system P protein (glycine dehydrogenase): GCVP; dihydrolipoyl dehydrogenase: GCVL-2, LINJ_31_2710, LINJ_31_2720, GCVL-1; glycine cleavage system T protein (aminomethyltransferase): GCVT1, GCVT-2; glycine cleavage system H protein: GCVH (LINJ_35_4790).

Further reactions
* Links Enzyme N6-(dihydrolipoyl)lysine + 2-Methylpropanoyl-CoA and [Dihydrolipoyllysine-residue (2-methylpropanoyl)transferase] S-(2-methylpropanoyl)dihydrolipoyllysine. 2-Methylpropanoyl-CoA + Enzyme N6-(dihydrolipoyl)lysine <=> CoA + [Dihydrolipoyllysine-residue (2-methylpropanoyl)transferase] S-(2-methylpropanoyl)dihydrolipoyllysine (R02662, EC 2.3.1.168). Catalysed by 2-oxoisovalerate dehydrogenase E2 component (dihydrolipoyl transacylase): LINJ_05_0180.
* Links Enzyme N6-(dihydrolipoyl)lysine + (S)-2-Methylbutanoyl-CoA and [Dihydrolipoyllysine-residue (2-methylpropanoyl)transferase] S-(2-methylbutanoyl)dihydrolipoyllysine. (S)-2-Methylbutanoyl-CoA + Enzyme N6-(dihydrolipoyl)lysine <=> CoA + [Dihydrolipoyllysine-residue (2-methylpropanoyl)transferase] S-(2-methylbutanoyl)dihydrolipoyllysine (R03174, EC 2.3.1.168). Catalysed by 2-oxoisovalerate dehydrogenase E2 component (dihydrolipoyl transacylase): LINJ_05_0180.
* Links Enzyme N6-(dihydrolipoyl)lysine + 3-Methylbutanoyl-CoA and [Dihydrolipoyllysine-residue (2-methylpropanoyl)transferase] S-(3-methylbutanoyl)dihydrolipoyllysine. 3-Methylbutanoyl-CoA + Enzyme N6-(dihydrolipoyl)lysine <=> CoA + [Dihydrolipoyllysine-residue (2-methylpropanoyl)transferase] S-(3-methylbutanoyl)dihydrolipoyllysine (R04097, EC 2.3.1.168). Catalysed by 2-oxoisovalerate dehydrogenase E2 component (dihydrolipoyl transacylase): LINJ_05_0180.
* 2-Oxoglutarate + Thiamin diphosphate => 3-Carboxy-1-hydroxypropyl-ThPP. 2-Oxoglutarate + Thiamin diphosphate <=> 3-Carboxy-1-hydroxypropyl-ThPP + CO2 (R00621, EC 1.2.4.2). Catalysed by 2-oxoglutarate dehydrogenase E1 component: LINJ_27_0740, LINJ_36_3630.
* 3-Carboxy-1-hydroxypropyl-ThPP + Enzyme N6-(lipoyl)lysine <=> [Dihydrolipoyllysine-residue succinyltransferase] S-succinyldihydrolipoyllysine + Thiamin diphosphate (R03316, EC 1.2.4.2). Catalysed by 2-oxoglutarate dehydrogenase E1 component: LINJ_27_0740, LINJ_36_3630.
* Links Thiamin diphosphate + 3-Methyl-2-oxobutanoic acid and 2-Methyl-1-hydroxypropyl-ThPP. 3-Methyl-2-oxobutanoic acid + Thiamin diphosphate <=> 2-Methyl-1-hydroxypropyl-ThPP + CO2 (R07599, EC 1.2.4.4). Catalysed by 2-oxoisovalerate dehydrogenase E1 component subunit alpha: LINJ_21_1670; 2-oxoisovalerate dehydrogenase E1 component subunit beta: LINJ_35_0050.
* Links 2-Methyl-1-hydroxypropyl-ThPP + Enzyme N6-(lipoyl)lysine and Thiamin diphosphate + [Dihydrolipoyllysine-residue (2-methylpropanoyl)transferase] S-(2-methylpropanoyl)dihydrolipoyllysine. 2-Methyl-1-hydroxypropyl-ThPP + Enzyme N6-(lipoyl)lysine <=> [Dihydrolipoyllysine-residue (2-methylpropanoyl)transferase] S-(2-methylpropanoyl)dihydrolipoyllysine + Thiamin diphosphate (R07600, EC 1.2.4.4). Catalysed by 2-oxoisovalerate dehydrogenase E1 component subunit alpha: LINJ_21_1670; 2-oxoisovalerate dehydrogenase E1 component subunit beta: LINJ_35_0050.
* Links Thiamin diphosphate + 4-Methyl-2-oxopentanoate and 3-Methyl-1-hydroxybutyl-ThPP. 4-Methyl-2-oxopentanoate + Thiamin diphosphate <=> 3-Methyl-1-hydroxybutyl-ThPP + CO2 (R07601, EC 1.2.4.4). Catalysed by 2-oxoisovalerate dehydrogenase E1 component subunit alpha: LINJ_21_1670; 2-oxoisovalerate dehydrogenase E1 component subunit beta: LINJ_35_0050.
* Links 3-Methyl-1-hydroxybutyl-ThPP + Enzyme N6-(lipoyl)lysine and Thiamin diphosphate + [Dihydrolipoyllysine-residue (2-methylpropanoyl)transferase] S-(3-methylbutanoyl)dihydrolipoyllysine. 3-Methyl-1-hydroxybutyl-ThPP + Enzyme N6-(lipoyl)lysine <=> [Dihydrolipoyllysine-residue (2-methylpropanoyl)transferase] S-(3-methylbutanoyl)dihydrolipoyllysine + Thiamin diphosphate (R07602, EC 1.2.4.4). Catalysed by 2-oxoisovalerate dehydrogenase E1 component subunit alpha: LINJ_21_1670; 2-oxoisovalerate dehydrogenase E1 component subunit beta: LINJ_35_0050.
* Links Thiamin diphosphate + (S)-3-Methyl-2-oxopentanoic acid and 2-Methyl-1-hydroxybutyl-ThPP. (S)-3-Methyl-2-oxopentanoic acid + Thiamin diphosphate <=> 2-Methyl-1-hydroxybutyl-ThPP + CO2 (R07603, EC 1.2.4.4). Catalysed by 2-oxoisovalerate dehydrogenase E1 component subunit alpha: LINJ_21_1670; 2-oxoisovalerate dehydrogenase E1 component subunit beta: LINJ_35_0050.
* Links 2-Methyl-1-hydroxybutyl-ThPP + Enzyme N6-(lipoyl)lysine and Thiamin diphosphate + [Dihydrolipoyllysine-residue (2-methylpropanoyl)transferase] S-(2-methylbutanoyl)dihydrolipoyllysine. 2-Methyl-1-hydroxybutyl-ThPP + Enzyme N6-(lipoyl)lysine <=> [Dihydrolipoyllysine-residue (2-methylpropanoyl)transferase] S-(2-methylbutanoyl)dihydrolipoyllysine + Thiamin diphosphate (R07604, EC 1.2.4.4). Catalysed by 2-oxoisovalerate dehydrogenase E1 component subunit alpha: LINJ_21_1670; 2-oxoisovalerate dehydrogenase E1 component subunit beta: LINJ_35_0050.
* [Dihydrolipoyllysine-residue succinyltransferase] S-glutaryldihydrolipoyllysine => Enzyme N6-(dihydrolipoyl)lysine + Glutaryl-CoA. Glutaryl-CoA + Enzyme N6-(dihydrolipoyl)lysine <=> CoA + [Dihydrolipoyllysine-residue succinyltransferase] S-glutaryldihydrolipoyllysine (R02571, EC 2.3.1.61). Catalysed by 2-oxoglutarate dehydrogenase E2 component (dihydrolipoamide succinyltransferase): LINJ_28_2600.
* [Dihydrolipoyllysine-residue succinyltransferase] S-succinyldihydrolipoyllysine => Succinyl-CoA + Enzyme N6-(dihydrolipoyl)lysine. Succinyl-CoA + Enzyme N6-(dihydrolipoyl)lysine <=> CoA + [Dihydrolipoyllysine-residue succinyltransferase] S-succinyldihydrolipoyllysine (R02570, EC 2.3.1.61). Catalysed by 2-oxoglutarate dehydrogenase E2 component (dihydrolipoamide succinyltransferase): LINJ_28_2600.
* (R)-Lipoate => Lipoyl-AMP. ATP + (R)-Lipoate <=> Diphosphate + Lipoyl-AMP (R07770, EC 6.3.1.20). Catalysed by lipoate---protein ligase: LINJ_07_1230.
* Octanoic acid => [Lipoyl-carrier protein E2]-N6-octanoyl-L-lysine. ATP + Octanoic acid + Lipoyl-carrier protein E2 <=> [Lipoyl-carrier protein E2]-N6-octanoyl-L-lysine + AMP + Diphosphate (R12429, EC 6.3.1.20). Catalysed by lipoate---protein ligase: LINJ_07_1230.
* (R)-Lipoate => Lipoylprotein. ATP + (R)-Lipoate + Glycine cleavage system H <=> Lipoylprotein + AMP + Diphosphate (R12433, EC 6.3.1.20). Catalysed by lipoate---protein ligase: LINJ_07_1230.
* Dihydrolipoate => Dihydrolipoyl-AMP. ATP + Dihydrolipoate <=> Dihydrolipoyl-AMP + Diphosphate (R12434). Catalysed by lipoate---protein ligase: LINJ_07_1230.
* (R)-Lipoate => Enzyme N6-(lipoyl)lysine. ATP + (R)-Lipoate + Lipoyl-carrier protein E2 <=> Enzyme N6-(lipoyl)lysine + AMP + Diphosphate (R12449, EC 6.3.1.20). Catalysed by lipoate---protein ligase: LINJ_07_1230.

Modules complete in this genome
* Glycine cleavage system (M00621)
* Pyruvate oxidation, pyruvate => acetyl-CoA (M00307)
* Lipoic acid biosynthesis, plants and bacteria, octanoyl-ACP => dihydrolipoyl-E2/H (M00881)
